type IV lipoteichoic acid biosynthesis (S. pneumoniae) in Saccharina japonica
Subsystem of 16bestgem Saccharina japonica, a genome-scale metabolic model of Saccharina japonica. It holds 3 reactions and 8 genes.

- CTP + D-ribitol 5-phosphate + H+ -> CDP-ribitol + diphosphate in the cytosol. CTP:D-ribitol-5-phosphate cytidylyltransferase, encoded by SJ04769.
- choline + ATP -> H+ + phosphocholine + ADP in the cytosol. ATP:choline phosphotransferase, encoded by (SJ15347 and SJ05259) or (SJ03489) or (SJ18340) or (SJ06124) or (SJ05259).
- CTP + phosphocholine + H+ -> CDP-choline + diphosphate in the cytosol. CTP:choline-phosphate cytidylyltransferase, encoded by (SJ13937) or (SJ19268).